L-arginine biosynthesis in Sphaeramia orbicularis

Class: Amino-acid biosynthesis. Proteins placed by automatic annotation (unreviewed entries).

Sub-pathway: L-arginine from L-ornithine and carbamoyl phosphate
Step 2 of 3: argininosuccinate synthase (EC 6.3.4.5). Genes: ass1 (A0A672ZJS6)
  L-citrulline + L-aspartate + ATP = 2-(N(omega)-L-arginino)succinate + AMP + diphosphate + H(+) [RHEA:10932]
